A KEGG organism pathway
Organism: Micropruina glycogenica (Prokaryotes > Bacteria > Actinomycetota > Micropruina)
Genes are placed on KEGG's reference pathway by orthology. The organism may not use every step.

Reactions
5-Aminopentanoate <=> 5-Oxopentanoate. 5-Aminopentanoate + 2-Oxoglutarate <=> 5-Oxopentanoate + L-Glutamate (R02274, EC 2.6.1.48). Catalysed by 4-aminobutyrate aminotransferase / (S)-3-amino-2-methylpropionate transaminase / 5-aminovalerate transaminase: gabT (MPLG2_1628).
5-Oxopentanoate <=> Glutarate. 5-Oxopentanoate + NAD+ + H2O <=> Glutarate + NADH + H+ (R02401, EC 1.2.1.20). Catalysed by succinate-semialdehyde dehydrogenase / glutarate-semialdehyde dehydrogenase: gabD (MPLG2_1990), sad (MPLG2_3414).
Acetoacetyl-CoA => Acetyl-CoA. 2 Acetyl-CoA <=> CoA + Acetoacetyl-CoA (R00238, EC 2.3.1.9). Catalysed by acetyl-CoA C-acetyltransferase: fadI (MPLG2_3863).
Enzyme N6-(dihydrolipoyl)lysine => Enzyme N6-(lipoyl)lysine. Enzyme N6-(dihydrolipoyl)lysine + NAD+ <=> Enzyme N6-(lipoyl)lysine + NADH + H+ (R07618, EC 1.8.1.4). Catalysed by dihydrolipoyl dehydrogenase: lpdC (MPLG2_1035).
L-Lysine => N6-(L-1,3-Dicarboxypropyl)-L-lysine. N6-(L-1,3-Dicarboxypropyl)-L-lysine + NAD+ + H2O <=> L-Lysine + 2-Oxoglutarate + NADH + H+ (R00715, EC 1.5.1.7). Catalysed by saccharopine dehydrogenase (NAD+, L-lysine forming): MPLG2_1577.
4-Trimethylammoniobutanal => 4-Trimethylammoniobutanoate. 4-Trimethylammoniobutanal + NAD+ + H2O <=> 4-Trimethylammoniobutanoate + NADH + H+ (R03283, EC 1.2.1.3). Catalysed by aldehyde dehydrogenase (NAD+): dhaS (MPLG2_0028).

This pathway is Lysine degradation - Micropruina glycogenica.
KEGG pathway mgg00310
Class: Metabolism > Amino acid metabolism
